Organism: Hanamia caeni. Proteins placed by automatic annotation (unreviewed entries).

Sub-pathway: adenosylcobalamin from cob(II)yrinate a,c-diamide
Step 2 of 7: corrinoid adenosyltransferase (EC 2.5.1.17). Genes: EFY79_16575 (A0A3M9NBL0)
  2 cob(II)yrinate a,c diamide + reduced [electron-transfer flavoprotein] + 2 ATP = 2 adenosylcob(III)yrinate a,c-diamide + 2 triphosphate + oxidized [electron-transfer flavoprotein] + 3 H(+) [RHEA:11528]
  2 cob(II)alamin + reduced [electron-transfer flavoprotein] + 2 ATP = 2 adenosylcob(III)alamin + 2 triphosphate + oxidized [electron-transfer flavoprotein] + 3 H(+) [RHEA:28671]

Pathway: adenosylcobalamin biosynthesis (cofactor biosynthesis) in Hanamia caeni.
